Organism: Salvia miltiorrhiza Bunge
Source: RedsageCyc enzyme list, placed on PMN pathways by enzyme name (computationally predicted pathway/genome database)

Steps:
1. an acetoacetyl-[acp] + NADPH + H+ => a (3R)-3-hydroxybutanoyl-[acp] + NADP+ (EC 1.1.1.100)
   no enzyme is linked to this step in the database
2. a (3R)-3-hydroxybutanoyl-[acp] => H2O + a (2E)-but-2-enoyl-[acp] (EC 4.2.1.59)
   no enzyme is linked to this step in the database
3. a (2E)-but-2-enoyl-[acp] + NADH + H+ => a butanoyl-[acp] + NAD+ (EC 1.3.1.9)
   no enzyme is linked to this step in the database
4. a butanoyl-[acp] + a malonyl-[acp] + H+ => a 3-oxohexanoyl-[acp] + CO2 + a soluble [acyl-carrier protein] (EC 2.3.1.179, 2.3.1.41)
   no enzyme is linked to this step in the database
5. a 3-oxohexanoyl-[acp] + NADPH + H+ => a (3R)-3-hydroxyhexanoyl-[acp] + NADP+ (EC 1.1.1.100)
   no enzyme is linked to this step in the database
6. a (3R)-3-hydroxyhexanoyl-[acp] => a (2E)-hex-2-enoyl-[acp] + H2O (EC 4.2.1.59)
   no enzyme is linked to this step in the database
7. a (2E)-hex-2-enoyl-[acp] + NADH + H+ => a hexanoyl-[acp] + NAD+ (EC 1.3.1.9)
   no enzyme is linked to this step in the database
8. a hexanoyl-[acp] + a malonyl-[acp] + H+ => a 3-oxooctanoyl-[acp] + CO2 + a soluble [acyl-carrier protein] (EC 2.3.1.179, 2.3.1.41)
   no enzyme is linked to this step in the database
9. a 3-oxooctanoyl-[acp] + NADPH + H+ => a (3R)-3-hydroxyoctanoyl-[acp] + NADP+ (EC 1.1.1.100)
   no enzyme is linked to this step in the database
10. a (3R)-3-hydroxyoctanoyl-[acp] => a (2E)-oct-2-enoyl-[acp] + H2O (EC 4.2.1.59)
   no enzyme is linked to this step in the database
11. a (2E)-oct-2-enoyl-[acp] + NADH + H+ => an octanoyl-[acp] + NAD+ (EC 1.3.1.9)
   no enzyme is linked to this step in the database
12. an octanoyl-[acp] + a malonyl-[acp] + H+ => a 3-oxodecanoyl-[acp] + CO2 + a soluble [acyl-carrier protein] (EC 2.3.1.179, 2.3.1.41)
   no enzyme is linked to this step in the database
13. a 3-oxodecanoyl-[acp] + NADPH + H+ => a (3R)-3-hydroxydecanoyl-[acp] + NADP+ (EC 1.1.1.100)
   no enzyme is linked to this step in the database
14. a (3R)-3-hydroxydecanoyl-[acp] => a (2E)-dec-2-enoyl-[acp] + H2O (EC 4.2.1.59)
   no enzyme is linked to this step in the database
15. a (2E)-dec-2-enoyl-[acp] + NADH + H+ => a decanoyl-[acp] + NAD+ (EC 1.3.1.9)
   no enzyme is linked to this step in the database
16. a decanoyl-[acp] + a malonyl-[acp] + H+ => a 3-oxododecanoyl-[acp] + CO2 + a soluble [acyl-carrier protein] (EC 2.3.1.179, 2.3.1.41)
   no enzyme is linked to this step in the database
17. a 3-oxododecanoyl-[acp] + NADPH + H+ => a (3R)-3-hydroxydodecanoyl-[acp] + NADP+ (EC 1.1.1.100)
   no enzyme is linked to this step in the database
18. a (3R)-3-hydroxydodecanoyl-[acp] => a (2E)-dodec-2-enoyl-[acp] + H2O (EC 4.2.1.59)
   no enzyme is linked to this step in the database
19. a (2E)-dodec-2-enoyl-[acp] + NADH + H+ => a dodecanoyl-[acp] + NAD+ (EC 1.3.1.9)
   no enzyme is linked to this step in the database
20. a dodecanoyl-[acp] + a malonyl-[acp] + H+ => a 3-oxotetradecanoyl-[acp] + CO2 + a soluble [acyl-carrier protein] (EC 2.3.1.41, 2.3.1.179)
   no enzyme is linked to this step in the database
21. a 3-oxotetradecanoyl-[acp] + NADPH + H+ => a (3R)-3-hydroxytetradecanoyl-[acp] + NADP+ (EC 1.1.1.100)
   no enzyme is linked to this step in the database
22. a (3R)-3-hydroxytetradecanoyl-[acp] => a (2E)-tetradec-2-enoyl-[acp] + H2O (EC 4.2.1.59)
   no enzyme is linked to this step in the database
23. a (2E)-tetradec-2-enoyl-[acp] + NADH + H+ => a myristoyl-[acp] + NAD+ (EC 1.3.1.9)
   no enzyme is linked to this step in the database
24. a myristoyl-[acp] + a malonyl-[acp] + H+ => a 3-oxohexadecanoyl-[acp] + CO2 + a soluble [acyl-carrier protein] (EC 2.3.1.179, 2.3.1.41)
   no enzyme is linked to this step in the database
25. a 3-oxohexadecanoyl-[acp] + NADPH + H+ => a (3R)-3-hydroxyhexadecanoyl-[acp] + NADP+ (EC 1.1.1.100)
   no enzyme is linked to this step in the database
26. a (3R)-3-hydroxyhexadecanoyl-[acp] => H2O + a (2E)-hexadec-2-enoyl-[acp] (EC 4.2.1.59)
   no enzyme is linked to this step in the database
27. a (2E)-hexadec-2-enoyl-[acp] + NADH + H+ => a palmitoyl-[acp] + NAD+ (EC 1.3.1.9)
   no enzyme is linked to this step in the database
28. a palmitoyl-[acp] + H2O => palmitate + a soluble [acyl-carrier protein] + H+ (EC 3.1.2.14)
   no enzyme is linked to this step in the database
29. palmitate + coenzyme A + ATP => palmitoyl-CoA + diphosphate + AMP (EC 6.2.1.3)
   enzyme: palmitate-CoA ligase, encoded by SMIL_00026413, SMIL_00028086, SMIL_00015506, SMIL_00000121, SMIL_00024961, SMIL_00004149, SMIL_00016599, SMIL_00005364, SMIL_00021842, SMIL_00020087
30. a dodecanoyl-[acp] + H2O => a soluble [acyl-carrier protein] + laurate + H+ (EC 3.1.2.21)
   no enzyme is linked to this step in the database
   follows step 19
31. laurate + coenzyme A + ATP => lauroyl-CoA + diphosphate + AMP (EC 6.2.1.2, 6.2.1.3)
   no enzyme is linked to this step in the database

Genes (10): SMIL_00026413, SMIL_00028086, SMIL_00015506, SMIL_00000121, SMIL_00024961, SMIL_00004149, SMIL_00016599, SMIL_00005364, SMIL_00021842, SMIL_00020087

Pathway name: palmitate biosynthesis II (bacteria and plants)

Identifier: PWY-5971
Synonyms: palmitate biosynthesis II (bacteria and plant cytoplasm)
Pathway class: Palmitate Biosynthesis
Part of: superpathway of fatty acid biosynthesis II (plant)
Linked pathways: an acetoacetyl-[acp] -> fatty acid biosynthesis initiation I; an octanoyl-[acp] -> lipoate biosynthesis and incorporation I; a (2E)-dec-2-enoyl-[acp] -> (5Z)-dodecenoate biosynthesis I; a (3R)-3-hydroxytetradecanoyl-[acp] -> lipid IVA biosynthesis
Evidence in the reference record: experimental

Summary (from the reference record of this pathway):
Palmitate is one of the most common saturated fatty acids found in animals and plants. It was discovered by Edmond Frémy in 1840 in saponified palm oil, of which it is a major component, and was named "palmitique". Palmitate is synthesized by stepwise condensation of C2 units to a growing acyl chain. Each elongation cycle results in the addition of two carbons to the acyl chain, and consists of four separate reactions. The first step is the condensation of a C2 unit with the nascent [acp]-bound acyl, forming a beta-ketoacyl-[acp] and CO2. This step is followed by reduction to a (3R)-3-hydroxyacyl-[acp], dehydration to a trans-delta2-enoyl-acyl-[acp], and a final reduction to form the elongated fatty acid-[acp]. This chain of event repeats itself several times, until the final product, palmitoyl-[acp], is formed. In plants, condensing enzyme KASI catalyzes the elongation cycle from C4 to C16 carbon length, and uses malonyl-ACP as the donor of C2 units. On the other hand, animals and lower eukaryotes such as yeast use malonyl-CoA as the C2 donor. Palmitoyl-[acp] is further extended to stearoyl-[acp] (see stearate biosynthesis II (bacteria and plants)) by condensing enzyme KASII. Additional specific condensing enzymes are required for further chain elongation to synthesize very long chain fatty acids (see very long chain fatty acid biosynthesis I).
